Pathway: Terpenoid backbone biosynthesis - Luteibacter flocculans
KEGG pathway lfl00900
Organism: Luteibacter flocculans (Prokaryotes > Bacteria > other Gammaproteobacteria > Luteibacter)
The steps and any description are KEGG's general ones. This genome's genes are matched to them by orthology.
Class: Metabolism > Metabolism of terpenoids and polyketides

[C5 isoprenoid biosynthesis, non-mevalonate pathway (module M00096, partly present)]
(1) D-Glyceraldehyde 3-phosphate + Pyruvate <=> 1-Deoxy-D-xylulose 5-phosphate. Pyruvate + D-Glyceraldehyde 3-phosphate <=> 1-Deoxy-D-xylulose 5-phosphate + CO2 (R05636, EC 2.2.1.7). Catalysed by 1-deoxy-D-xylulose-5-phosphate synthase: dxs (IM816_03190).
(2) 1-Deoxy-D-xylulose 5-phosphate => 2-C-Methyl-D-erythritol 4-phosphate. 2-C-Methyl-D-erythritol 4-phosphate + NADP+ <=> 1-Deoxy-D-xylulose 5-phosphate + NADPH + H+ (R05688, EC 1.1.1.267). Catalysed by 1-deoxy-D-xylulose-5-phosphate reductoisomerase: IM816_13695.
(3) 2-C-Methyl-D-erythritol 4-phosphate => 4-(Cytidine 5'-diphospho)-2-C-methyl-D-erythritol. 2-C-Methyl-D-erythritol 4-phosphate + CTP <=> 4-(Cytidine 5'-diphospho)-2-C-methyl-D-erythritol + Diphosphate (R05633, EC 2.7.7.60). Catalysed by 2-C-methyl-D-erythritol 4-phosphate cytidylyltransferase: IM816_11570.
(4) 4-(Cytidine 5'-diphospho)-2-C-methyl-D-erythritol => 2-Phospho-4-(cytidine 5'-diphospho)-2-C-methyl-D-erythritol. 4-(Cytidine 5'-diphospho)-2-C-methyl-D-erythritol + ATP <=> 2-Phospho-4-(cytidine 5'-diphospho)-2-C-methyl-D-erythritol + ADP (R05634, EC 2.7.1.148). Catalysed by 4-diphosphocytidyl-2-C-methyl-D-erythritol kinase: ispE (IM816_03700).
(5) 2-Phospho-4-(cytidine 5'-diphospho)-2-C-methyl-D-erythritol => 2-C-Methyl-D-erythritol 2,4-cyclodiphosphate. 2-Phospho-4-(cytidine 5'-diphospho)-2-C-methyl-D-erythritol <=> 2-C-Methyl-D-erythritol 2,4-cyclodiphosphate + CMP (R05637, EC 4.6.1.12). Catalysed by 2-C-methyl-D-erythritol 2,4-cyclodiphosphate synthase: ispF (IM816_11565).
(6) 2-C-Methyl-D-erythritol 2,4-cyclodiphosphate => 1-Hydroxy-2-methyl-2-butenyl 4-diphosphate. 2-C-Methyl-D-erythritol 2,4-cyclodiphosphate + 2 Reduced ferredoxin <=> 1-Hydroxy-2-methyl-2-butenyl 4-diphosphate + H2O + 2 Oxidized ferredoxin (R08689, EC 1.17.7.1). Catalysed by (E)-4-hydroxy-3-methylbut-2-enyl-diphosphate synthase: ispG (IM816_07865). Alternatively: 1-Hydroxy-2-methyl-2-butenyl 4-diphosphate + H2O + Oxidized flavodoxin <=> 2-C-Methyl-D-erythritol 2,4-cyclodiphosphate + Reduced flavodoxin (R10859, EC 1.17.7.3). Catalysed by (E)-4-hydroxy-3-methylbut-2-enyl-diphosphate synthase: ispG.
(7) 1-Hydroxy-2-methyl-2-butenyl 4-diphosphate => Isopentenyl diphosphate. 1-Hydroxy-2-methyl-2-butenyl 4-diphosphate + 2 Reduced ferredoxin + 2 H+ <=> Isopentenyl diphosphate + 2 Oxidized ferredoxin + H2O (R05884, EC 1.17.7.4). Catalysed by 4-hydroxy-3-methylbut-2-en-1-yl diphosphate reductase: ispH (IM816_12720).
(8) Isopentenyl diphosphate <=> Dimethylallyl diphosphate. Reaction R01123. No gene is listed for this step.

[C10-C20 isoprenoid biosynthesis, bacteria (module M00364, partly present)]
(1) Dimethylallyl diphosphate + Isopentenyl diphosphate => Geranyl diphosphate. Dimethylallyl diphosphate + Isopentenyl diphosphate <=> Diphosphate + Geranyl diphosphate (R01658, EC 2.5.1.1). Catalysed by farnesyl diphosphate synthase: ispA (IM816_04355).
(2) Geranyl diphosphate + Isopentenyl diphosphate => trans,trans-Farnesyl diphosphate. Geranyl diphosphate + Isopentenyl diphosphate <=> Diphosphate + trans,trans-Farnesyl diphosphate (R02003, EC 2.5.1.10). Catalysed by farnesyl diphosphate synthase: ispA.
(3) trans,trans-Farnesyl diphosphate + Isopentenyl diphosphate => Geranylgeranyl diphosphate. Reaction R02061. No gene is listed for this step.

[Further reactions]
  Acetyl-CoA <=> Acetoacetyl-CoA. 2 Acetyl-CoA <=> CoA + Acetoacetyl-CoA (R00238, EC 2.3.1.9). Catalysed by acetyl-CoA C-acetyltransferase: IM816_00795, IM816_12440.
  1-Hydroxy-2-methyl-2-butenyl 4-diphosphate => Dimethylallyl diphosphate. Dimethylallyl diphosphate + 2 Oxidized ferredoxin + H2O <=> 1-Hydroxy-2-methyl-2-butenyl 4-diphosphate + 2 Reduced ferredoxin + 2 H+ (R08210, EC 1.17.7.4). Catalysed by 4-hydroxy-3-methylbut-2-en-1-yl diphosphate reductase: ispH.
  trans,trans-Farnesyl diphosphate => di-trans,poly-cis-Undecaprenyl diphosphate. trans,trans-Farnesyl diphosphate + 8 Isopentenyl diphosphate <=> di-trans,poly-cis-Undecaprenyl diphosphate + 8 Diphosphate (R06447, EC 2.5.1.31). Catalysed by undecaprenyl diphosphate synthase: uppS (IM816_13685).
  trans,trans-Farnesyl diphosphate => all-trans-Octaprenyl diphosphate. trans,trans-Farnesyl diphosphate + 5 Isopentenyl diphosphate <=> all-trans-Octaprenyl diphosphate + 5 Diphosphate (R09248, EC 2.5.1.90). Catalysed by octaprenyl-diphosphate synthase: IM816_15160.
